RNA polymerase - Oenococcus alcoholitolerans
KEGG pathway oao03020
Organism: Oenococcus alcoholitolerans (Prokaryotes > Bacteria > Bacilli > Oenococcus)
The steps and any description are KEGG's general ones. This genome's genes are matched to them by orthology.
Only part of this genome's gene assignments is listed here.
Class: Genetic Information Processing > Transcription

Genes:
rpoC (ACKP2L_06405): DNA-directed RNA polymerase subunit beta' [K03046; EC 2.7.7.6]
rpoZ (ACKP2L_03405): DNA-directed RNA polymerase subunit omega [K03060; EC 2.7.7.6]
